GDP-alpha-D-mannose biosynthesis in Acanthamoeba castellanii str. Neff

Class: Nucleotide-sugar biosynthesis. Proteins placed by automatic annotation (unreviewed entries).

Sub-pathway: alpha-D-mannose 1-phosphate from D-fructose 6-phosphate
Step 1 of 2: mannose-6-phosphate isomerase (EC 5.3.1.8). Genes: ACA1_054360 (L8H6C7)
  D-mannose 6-phosphate = D-fructose 6-phosphate [RHEA:12356]
Step 2 of 2: phosphomannomutase (EC 5.4.2.8). Genes: ACA1_251350 (L8H9R8)
  alpha-D-mannose 1-phosphate = D-mannose 6-phosphate [RHEA:11140]

Not placed at a step:
Other members. Genes: ACA1_295690 (L8HLD2)
